Ubiquinone biosynthesis in Aspergillus saccharolyticus JOP 1030-1

Class: Cofactor biosynthesis. Proteins placed by automatic annotation (unreviewed entries).

Member: 2-methoxy-6-polyprenyl-1,4-benzoquinol methylase (EC 2.1.1.201). Genes: COQ5 (BP01DRAFT_322070, A0A318ZVJ2)
  a 2-methoxy-6-(all-trans-polyprenyl)benzene-1,4-diol + S-adenosyl-L-methionine = a 5-methoxy-2-methyl-3-(all-trans-polyprenyl)benzene-1,4-diol + S-adenosyl-L-homocysteine + H(+) [RHEA:28286]
Member: 3-demethylubiquinol 3-O-methyltransferase (EC 2.1.1.64); polyprenyldihydroxybenzoate methyltransferase (EC 2.1.1.114). Genes: COQ3 (BP01DRAFT_340452, A0A318ZCU1)
  a 3-demethylubiquinol + S-adenosyl-L-methionine = a ubiquinol + S-adenosyl-L-homocysteine + H(+) [RHEA:44380]
  a 3-demethylubiquinone + S-adenosyl-L-methionine = a ubiquinone + S-adenosyl-L-homocysteine [RHEA:81215]
  a 3,4-dihydroxy-5-(all-trans-polyprenyl)benzoate + S-adenosyl-L-methionine = a 4-hydroxy-3-methoxy-5-(all-trans-polyprenyl)benzoate + S-adenosyl-L-homocysteine + H(+) [RHEA:44452]
Member: 4-hydroxybenzoate polyprenyltransferase (EC 2.5.1.39). Genes: BP01DRAFT_304751 (A0A318ZE22)
  an all-trans-polyprenyl diphosphate + 4-hydroxybenzoate = a 4-hydroxy-3-(all-trans-polyprenyl)benzoate + diphosphate [RHEA:44504]
Member: 3-demethoxyubiquinol 3-hydroxylase (EC 1.14.99.60). Genes: COQ7 (BP01DRAFT_353312, A0A318ZQS3)
  a 5-methoxy-2-methyl-3-(all-trans-polyprenyl)benzene-1,4-diol + AH2 + O2 = a 3-demethylubiquinol + A + H2O [RHEA:50908]
Member: 4-hydroxy-3-methoxy-5-polyprenylbenzoate decarboxylase (EC 4.1.1.130). Genes: COQ4 (BP01DRAFT_357302, A0A318ZXX0)
  a 4-hydroxy-3-methoxy-5-(all-trans-polyprenyl)benzoate + H(+) = a 2-methoxy-6-(all-trans-polyprenyl)phenol + CO2 [RHEA:81179]
Member: 2-methoxy-6-polyprenylphenol 4-hydroxylase (EC 1.14.15.46); 4-hydroxy-3-polyprenylbenzoate 5-hydroxylase (EC 1.14.15.45). Genes: COQ6 (BP01DRAFT_355130, A0A318ZII0)
  a 2-methoxy-6-(all-trans-polyprenyl)phenol + 2 reduced [2Fe-2S]-[ferredoxin] + O2 + 2 H(+) = a 2-methoxy-6-(all-trans-polyprenyl)benzene-1,4-diol + 2 oxidized [2Fe-2S]-[ferredoxin] + H2O [RHEA:81183]
  a 4-hydroxy-3-(all-trans-polyprenyl)benzoate + 2 reduced [2Fe-2S]-[ferredoxin] + O2 + 2 H(+) = a 3,4-dihydroxy-5-(all-trans-polyprenyl)benzoate + 2 oxidized [2Fe-2S]-[ferredoxin] + H2O [RHEA:81195]
Other members. Genes: BP01DRAFT_355216 (A0A318ZKA5)
